Organism: Hominimerdicola alba SY3. Proteins placed by automatic annotation (unreviewed entries).

Sub-pathway: AMP from IMP
Step 1 of 2: adenylosuccinate synthase (EC 6.3.4.4). Genes: purA (RASY3_17115, A0A011WM02)
  IMP + L-aspartate + GTP = N(6)-(1,2-dicarboxyethyl)-AMP + GDP + phosphate + 2 H(+) [RHEA:15753]
Step 2 of 2: adenylosuccinate lyase (EC 4.3.2.2). Genes: RASY3_10875 (A0A011WMX7)
  (2S)-2-[5-amino-1-(5-phospho-beta-D-ribosyl)imidazole-4-carboxamido]succinate = 5-amino-1-(5-phospho-beta-D-ribosyl)imidazole-4-carboxamide + fumarate [RHEA:23920]
  N(6)-(1,2-dicarboxyethyl)-AMP = fumarate + AMP [RHEA:16853]

Pathway: AMP biosynthesis via de novo pathway (purine metabolism) in Hominimerdicola alba SY3.
